MapMan bin: Chromatin organisation > nucleosome remodeling > SWI/SNF chromatin remodeling complexes > BAF-type modules > component BCL7B
Species: Musa acuminata
Database: MapMan bin assignment (PLAZA 5.0)
Identifier: 12.4.1.2.3
Parent bin: Chromatin organisation > nucleosome remodeling > SWI/SNF chromatin remodeling complexes > BAF-type modules

Genes assigned to this bin (3):
- Ma01_g00090
- Ma01_g09780
- Ma03_g14520
